L-fucose degradation in Marinoscillum furvescens DSM 4134

Class: Carbohydrate degradation. Proteins placed by automatic annotation (unreviewed entries).

Sub-pathway: L-lactaldehyde and glycerone phosphate from L-fucose
Step 1 of 3: L-fucose isomerase (EC 5.3.1.25). Genes: fucI (C7460_10368, A0A3D9L919)
  L-fucose = L-fuculose [RHEA:17233]
